# Shigella dysenteriae SWHEFF_49

Carbohydrate-active enzymes of this genome, by CAZy family (locus or protein name [GenBank protein]).
Taxonomy ID: 622
Lineage: cellular organisms; Bacteria; Pseudomonadati; Pseudomonadota; Gammaproteobacteria; Enterobacterales; Enterobacteriaceae; Shigella
Glycoside Hydrolases (GH) in 49 proteins; GlycosylTransferases (GT) in 43 proteins; Carbohydrate Esterases (CE) in 5 proteins; Carbohydrate-Binding Modules (CBM) in 8 proteins

GH1 (2): HUZ68_18245 (BglA) [ULK14953.1]; HUZ68_17235 (AscB) [ULK14761.1]
GH2 (3): HUZ68_19480 (EbgA) [ULK15179.1]; HUZ68_11655 (UidA) [ULK13744.1]; HUZ68_04940 (LacZ) [ULK12507.1]
GH3 (2): HUZ68_09470 (NagZ) [ULK13337.1]; HUZ68_14520 (BglX) [ULK14261.1]
GH4 (3): HUZ68_01570 (MelA) [ULK11892.1]; HUZ68_22715 [ULK15777.1]; HUZ68_12275 (CelF) [ULK13860.1]
GH8 (1): HUZ68_21815 (BcsZ) [ULK15610.1]
GH13 (4): HUZ68_13500 (AmyA) [ULK14084.1]; HUZ68_10470 (YcjM) [ULK13523.1]; HUZ68_02185 (TreC) [ULK12007.1]; HUZ68_22060 (MalS) [ULK15657.1]
GH23 (4): HUZ68_02820 (SltY) [ULK12123.1]; HUZ68_16605 (MltF) [ULK14654.1]; HUZ68_18585 (MltC) [ULK16150.1]; HUZ68_09805 (EmtA) [ULK13400.1]
GH23+CBM50+CBM50 (1): HUZ68_03925 (MltD) [ULK12327.1]
GH25 (1): HUZ68_14365 [ULK14231.1]
GH31 (2): HUZ68_23755 (YihQ) [ULK15957.1]; HUZ68_22460 (YicI) [ULK15730.1]
GH32 (2): HUZ68_15655 [ULK14478.1]; HUZ68_19345 [ULK15155.1]
GH36 (1): HUZ68_19355 [ULK15157.1]
GH37 (2): HUZ68_09850 (TreA) [ULK13409.1]; HUZ68_21755 (TreF) [ULK15598.1]
GH63 (1): HUZ68_19500 (YgjK) [ULK15183.1]
GH65 (1): HUZ68_10505 (YcjT) [ULK13530.1]
GH73 (1): HUZ68_09345 (FlgJ) [ULK13312.1]
GH77 (1): HUZ68_21095 (MalQ) [ULK15478.1]
GH102 (1): HUZ68_17730 (MltA) [ULK14856.1]
GH103 (1): HUZ68_17160 (MltB) [ULK14747.1]
GH104 (3): HUZ68_01050 [ULK11796.1]; HUZ68_07360 [ULK12945.1]; HUZ68_00055 [ULK11623.1]
GH127 (1): HUZ68_22090 [ULK15662.1]
GH186 (2): HUZ68_09185 (MdoG) [ULK16075.1]; HUZ68_10810 (OpgD) [ULK13591.1]
GHnc (5): HUZ68_24410 [ULK16250.1]; HUZ68_22055 [ULK15656.1]; HUZ68_16950 [ULK14710.1]; HUZ68_17935 [ULK14893.1]; HUZ68_09420 (YceG) [ULK13327.1]
GT2 (9): HUZ68_21825 (BcsA) [ULK15612.1]; HUZ68_14015 [ULK14168.1]; HUZ68_19380 (PgaC) [ULK15162.1]; HUZ68_08805 (PgaC) [ULK13218.1]; HUZ68_15170 (ArnC) [ULK14386.1]; HUZ68_14125 (WcaE) [ULK14188.1]; HUZ68_09190 (MdoH) [ULK13282.1]; HUZ68_14145 (WcaA) [ULK14192.1]; HUZ68_22270 (WaaH) [ULK15693.1]
GT2+GT25 (1): HUZ68_04215 [ULK12378.1]
GT4 (5): HUZ68_22335 [ULK15706.1]; HUZ68_14100 (WcaI) [ULK14184.1]; HUZ68_14135 (WcaC) [ULK14190.1]; HUZ68_14070 (WcaL) [ULK14178.1]; HUZ68_14010 [ULK14167.1]
GT5 (1): HUZ68_21160 (GlgA) [ULK15491.1]
GT8 (3): HUZ68_22320 [ULK15703.1]; HUZ68_22310 [ULK15701.1]; HUZ68_22325 (WaaO) [ULK15704.1]
GT9 (3): HUZ68_22290 (RfaF) [ULK15697.1]; HUZ68_22340 (RfaQ) [ULK15707.1]; HUZ68_22295 (RfaC) [ULK15698.1]
GT19 (1): HUZ68_03775 (LpxB) [ULK12303.1]
GT20 (1): HUZ68_13100 (OtsA) [ULK14015.1]
GT25 (1): HUZ68_22305 [ULK15700.1]
GT26 (1): HUZ68_23335 (RffM) [ULK15884.1]
GT28 (1): HUZ68_03330 (MurG) [ULK12217.1]
GT30 (1): HUZ68_22345 (WaaA) [ULK15708.1]
GT35 (2): HUZ68_21155 (GlgP) [ULK15490.1]; HUZ68_21100 (MalP) [ULK15479.1]
GT51 (4): HUZ68_20995 (MrcA) [ULK15458.1]; HUZ68_20140 (MtgA) [ULK15303.1]; HUZ68_16405 (PbpC) [ULK14615.1]; HUZ68_03615 (MrcB) [ULK12273.1]
GT56 (1): HUZ68_23325 (RffT) [ULK15882.1]
GT83 (1): HUZ68_15185 (ArnT) [ULK14389.1]
GT119 (2): HUZ68_06530 (MrdB) [ULK12800.1]; HUZ68_03325 (FtsW) [ULK12216.1]
GT120 (1): HUZ68_23330 (WzyE) [ULK15883.1]
GT121 (1): HUZ68_22300 [ULK15699.1]
GT122 (1): HUZ68_14020 (WzY) [ULK14169.1]
GTnc (1): HUZ68_06155 (NrfB) [ULK12729.1]
CE4+GH153 (1): HUZ68_19385 (PgaB) [ULK15163.1]
CE8 (1): HUZ68_07200 [ULK12917.1]
CE9 (2): HUZ68_06720 (NagA) [ULK12830.1]; HUZ68_19770 (NagA) [ULK15233.1]
CE11 (1): HUZ68_03360 (LpxC) [ULK12223.1]
CBM34+GH13 (1): HUZ68_05225 (MalZ) [ULK12562.1]
CBM48+GH13 (2): HUZ68_21175 (GlgB) [ULK15494.1]; HUZ68_21170 (GlgX) [ULK15493.1]
CBM50 (4): HUZ68_17360 (NlpD) [ULK14785.1]; HUZ68_18060 [ULK14917.1]; HUZ68_12905 (MepM) [ULK13979.1]; HUZ68_16985 (KbP) [ULK14717.1]